Pathway: Atrazine degradation - Evansella cellulosilytica
KEGG pathway bco00791
Organism: Evansella cellulosilytica (Prokaryotes > Bacteria > Bacilli > Evansella)
Genes are placed on KEGG's reference pathway by orthology. The organism may not use every step.
Class: Metabolism > Xenobiotics biodegradation and metabolism

Reactions
Cyanuric acid => 1-Carboxybiuret. Cyanuric acid + H2O <=> 1-Carboxybiuret (R12332, EC 3.5.2.15). Catalysed by cyanuric acid amidohydrolase: Bcell_1233.
Biuret => Urea-1-carboxylate. Biuret + H2O <=> Urea-1-carboxylate + Ammonia (R05563, EC 3.5.1.84). Catalysed by biuret amidohydrolase: Bcell_0854.
